Heparin biosynthesis in Molossus molossus

Class: Glycan metabolism. Proteins placed by automatic annotation (unreviewed entries).

Member: heparosan-N-sulfate-glucuronate 5-epimerase (EC 5.1.3.17). Genes: HJG59_005676 (A0A7J8JTN9)
  [heparosan-N-sulfate](n) = [heparan-N-sulfate](n) [RHEA:20197]
Member: [heparan sulfate]-glucosamine N-sulfotransferase (EC 2.8.2.8). Genes: HJG59_012903 (A0A7J8IA59)
  alpha-D-glucosaminyl-[heparan sulfate](n) + 3'-phosphoadenylyl sulfate = N-sulfo-alpha-D-glucosaminyl-[heparan sulfate](n) + adenosine 3',5'-bisphosphate + 2 H(+) [RHEA:21980]
Other members. Genes: HJG59_012904 (A0A7J8I979)
